One subsystem of Aeromonas_bestiarum_S11_bc11__testmultiplegenomes_RAST_fbamodel_SEED_model (TheMEMOLab/SalmonMicrobialGenomeAtlas_SMGA), a genome-scale metabolic model of Aeromonas bestiarum: 5 reactions and 4 genes.
The model file names no subsystems; reactions are grouped by the subsystem or pathway that their identifiers have in BiGG, VMH, KEGG or MetaCyc, so a group may be only a fragment of its pathway.

1. 1,4-dihydroxy-2-naphthoate octaprenyltransferase, EC 2.5.1.74
   1-4-Dihydroxy-2-naphthoate + Farnesylfarnesylgeraniol -> CO2 + PPi + 2-Demethylmenaquinol 8  (cytosol_0)
   Genes: Aeromonas_bestiarum_S11_bc11__testmultiplegenomes.RAST.CDS.4389

2. S-adenosylmethione:2-demthylmenaquinole methyltransferase (menaquinone 8), EC 2.1.1.163
   S-Adenosyl-L-methionine + 2-Demethylmenaquinol 8 <-> S-Adenosyl-homocysteine + H+ + Menaquinol 8  (cytosol_0)
   Genes: Aeromonas_bestiarum_S11_bc11__testmultiplegenomes.RAST.CDS.360

3. 5 demethylubiquinone 8 methyltransferase, EC 2.1.1.64
   S-Adenosyl-L-methionine + 2-Octaprenyl-3-methyl-5-hydroxy-6-methoxy-1,4-benzoquinol <-> S-Adenosyl-homocysteine + H+ + Ubiquinol-8  (cytosol_0)
   Genes: Aeromonas_bestiarum_S11_bc11__testmultiplegenomes.RAST.CDS.2445

4. 2-Octaprenyl-6-methoxy-benzoquinol methylase, EC 2.1.1.201
   S-Adenosyl-L-methionine + 2-Octaprenyl-6-methoxy-1,4-benzoquinol <-> S-Adenosyl-homocysteine + H+ + 2-Octaprenyl3-methyl-6-methoxy- 1,4-benzoquinol  (cytosol_0)
   Genes: Aeromonas_bestiarum_S11_bc11__testmultiplegenomes.RAST.CDS.360

5. GTP 7,8-8,9-dihydrolase, EC 3.5.4.16
   H2O + GTP -> Formate + H+ + 7,8-Dihydroneopterin 3'-triphosphate  (cytosol_0)
   Genes: Aeromonas_bestiarum_S11_bc11__testmultiplegenomes.RAST.CDS.3223

Genes: Aeromonas_bestiarum_S11_bc11__testmultiplegenomes.RAST.CDS.4389, Aeromonas_bestiarum_S11_bc11__testmultiplegenomes.RAST.CDS.2445, Aeromonas_bestiarum_S11_bc11__testmultiplegenomes.RAST.CDS.3223, Aeromonas_bestiarum_S11_bc11__testmultiplegenomes.RAST.CDS.360

Subsystem: superpathway of chorismate metabolism